Folate biosynthesis in Methylophaga nitratireducenticrescens JAM1

Genome GCF_000260985.4 (Gammaproteobacteria); 7 of 9 orthologous groups present.

- FolE2, GTP cyclohydrolase II (COG1469; EC 3.5.4.16): Q7A_RS05705 (WP_014706382.1, 269 aa)
- NIF3, GTP cyclohydrolase II (COG0327; EC 3.5.4.16): Q7A_RS14485 (WP_014707587.1, 252 aa)
- FolB, Dihydroneopterin aldolase (COG1539; EC 4.1.2.25): Q7A_RS01575 (WP_014705569.1, 117 aa)
- FolK, 7,8-dihydro-6-hydroxymethylpterin-pyrophosphokinase (COG0801; EC 2.7.6.3): Q7A_RS01570 (WP_084227429.1, 175 aa), Q7A_RS11085 (WP_014707448.1, 162 aa)
- FolP, Dihydropteroate synthase (COG0294; EC 2.5.1.15): Q7A_RS01480 (WP_014705551.1, 475 aa), Q7A_RS12815 (WP_104935244.1, 262 aa)
- FolC, Folylpolyglutamate synthase/Dihydrofolate synthase (COG0285; EC 6.3.2.12;EC 6.3.2.17): Q7A_RS10690 (WP_014707373.1, 434 aa)
- FolA, Dihydrofolate reductase (COG0262; EC 1.5.1.3): Q7A_RS01360 (WP_014705526.1, 161 aa)
Not found in this genome: FolE (COG0302), PhoA (COG1785)
